# Valine, leucine and isoleucine biosynthesis - Glutamicibacter ectropisis
KEGG pathway gey00290
Organism: Glutamicibacter ectropisis (Prokaryotes > Bacteria > Actinomycetota > Glutamicibacter)
Projected from a reference pathway through KEGG orthologs, so not all of it need apply to this organism.
Only part of this genome's gene assignments is listed here.
Class: Metabolism > Amino acid metabolism

## Valine/isoleucine biosynthesis, pyruvate => valine / 2-oxobutanoate => isoleucine (module M00019, complete in this genome)
Step 1: Pyruvate => (S)-2-Acetolactate. (S)-2-Acetolactate + CO2 <=> 2 Pyruvate (R00226, EC 2.2.1.6). Catalysed by acetolactate synthase I/II/III large subunit: QMQ05_06760; acetolactate synthase I/III small subunit: ilvN (QMQ05_06765).
Step 2: (S)-2-Acetolactate <=> 3-Hydroxy-3-methyl-2-oxobutanoic acid (R05071, EC 1.1.1.86). Catalysed by ketol-acid reductoisomerase: ilvC (QMQ05_06770).
Step 3: 3-Hydroxy-3-methyl-2-oxobutanoic acid <=> (R)-2,3-Dihydroxy-3-methylbutanoate. (R)-2,3-Dihydroxy-3-methylbutanoate + NADP+ <=> 3-Hydroxy-3-methyl-2-oxobutanoic acid + NADPH + H+ (R04440, EC 1.1.1.86). Catalysed by ketol-acid reductoisomerase: ilvC.
* Alternative to steps 2-3: (S)-2-Acetolactate => (R)-2,3-Dihydroxy-3-methylbutanoate. (R)-2,3-Dihydroxy-3-methylbutanoate + NADP+ <=> (S)-2-Acetolactate + NADPH + H+ (R04439, EC 1.1.1.86). Catalysed by ketol-acid reductoisomerase: ilvC.
Step 4: (R)-2,3-Dihydroxy-3-methylbutanoate => 3-Methyl-2-oxobutanoic acid. (R)-2,3-Dihydroxy-3-methylbutanoate <=> 3-Methyl-2-oxobutanoic acid + H2O (R04441, EC 4.2.1.9). Catalysed by dihydroxy-acid dehydratase: ilvD (QMQ05_06490), ilvD (QMQ05_06755).
Step 5: 3-Methyl-2-oxobutanoic acid => L-Valine. Reaction R01214.
Step 6: New starting compound: 2-Oxobutanoate => (S)-2-Aceto-2-hydroxybutanoate. Pyruvate + 2-Oxobutanoate <=> (S)-2-Aceto-2-hydroxybutanoate + CO2 (R08648, EC 2.2.1.6). Catalysed by acetolactate synthase I/II/III large subunit: QMQ05_06760; acetolactate synthase I/III small subunit: ilvN.
Step 7: (S)-2-Aceto-2-hydroxybutanoate <=> (R)-3-Hydroxy-3-methyl-2-oxopentanoate (R05069, EC 1.1.1.86). Catalysed by ketol-acid reductoisomerase: ilvC.
Step 8: (R)-3-Hydroxy-3-methyl-2-oxopentanoate <=> (R)-2,3-Dihydroxy-3-methylpentanoate. (R)-2,3-Dihydroxy-3-methylpentanoate + NADP+ <=> (R)-3-Hydroxy-3-methyl-2-oxopentanoate + NADPH + H+ (R05068, EC 1.1.1.86). Catalysed by ketol-acid reductoisomerase: ilvC.
Step 9: (R)-2,3-Dihydroxy-3-methylpentanoate => (S)-3-Methyl-2-oxopentanoic acid. (R)-2,3-Dihydroxy-3-methylpentanoate <=> (S)-3-Methyl-2-oxopentanoic acid + H2O (R05070, EC 4.2.1.9). Catalysed by dihydroxy-acid dehydratase: ilvD.
Step 10: (S)-3-Methyl-2-oxopentanoic acid => L-Isoleucine. Reaction R02199.

## Leucine biosynthesis, 2-oxoisovalerate => 2-oxoisocaproate (module M00432, complete in this genome)
Step 1: 3-Methyl-2-oxobutanoic acid + Acetyl-CoA => alpha-Isopropylmalate. alpha-Isopropylmalate + CoA <=> Acetyl-CoA + 3-Methyl-2-oxobutanoic acid + H2O (R01213, EC 2.3.3.13). Catalysed by 2-isopropylmalate synthase: leuA (QMQ05_08230).
Step 2: alpha-Isopropylmalate <=> (2R,3S)-3-Isopropylmalate. alpha-Isopropylmalate <=> 2-Isopropylmaleate + H2O (R03968, EC 4.2.1.33). Catalysed by 3-isopropylmalate/(R)-2-methylmalate dehydratase large subunit: leuC (QMQ05_07085); 3-isopropylmalate/(R)-2-methylmalate dehydratase small subunit: leuD (QMQ05_07090). Then: (2R,3S)-3-Isopropylmalate <=> 2-Isopropylmaleate + H2O (R04001, EC 4.2.1.33). Catalysed by 3-isopropylmalate/(R)-2-methylmalate dehydratase large subunit: leuC; 3-isopropylmalate/(R)-2-methylmalate dehydratase small subunit: leuD.
Step 3: (2R,3S)-3-Isopropylmalate => 4-Methyl-2-oxopentanoate. Reaction R04426 then R01652.

## Further reactions
* L-Threonine => 2-Oxobutanoate. L-Threonine <=> 2-Oxobutanoate + Ammonia (R00996, EC 4.3.1.19). Catalysed by threonine dehydratase: ilvA (QMQ05_03600).
* (R)-2-Methylmalate => 2-Methylmaleate. (R)-2-Methylmalate <=> 2-Methylmaleate + H2O (R03896, EC 4.2.1.35). Catalysed by 3-isopropylmalate/(R)-2-methylmalate dehydratase large subunit: leuC; 3-isopropylmalate/(R)-2-methylmalate dehydratase small subunit: leuD.
* 2-Methylmaleate => D-erythro-3-Methylmalate. 2-Methylmaleate + H2O <=> D-erythro-3-Methylmalate (R03898, EC 4.2.1.35). Catalysed by 3-isopropylmalate/(R)-2-methylmalate dehydratase large subunit: leuC; 3-isopropylmalate/(R)-2-methylmalate dehydratase small subunit: leuD.
* 3-Methyl-2-oxobutanoic acid <=> L-Valine. L-Valine + Pyruvate <=> 3-Methyl-2-oxobutanoic acid + L-Alanine (R01215, EC 2.6.1.66). Catalysed by alanine-synthesizing transaminase: QMQ05_11165.

## Modules complete in this genome
* Valine/isoleucine biosynthesis, pyruvate => valine / 2-oxobutanoate => isoleucine (M00019)
* Isoleucine biosynthesis, threonine => 2-oxobutanoate => isoleucine (M00570)
* Leucine biosynthesis, 2-oxoisovalerate => 2-oxoisocaproate (M00432)
